Aromatic Acid Breakdown in Rhodococcus marinonascens NBRC 14363
Subsystem of EMBL GEMs Rhodococcus marinonascens NBRC 14363, a genome-scale metabolic model of Rhodococcus marinonascens NBRC 14363. It holds 3 reactions and 3 genes.
The model file names no subsystems; reactions are grouped by the subsystem or pathway that their identifiers have in BiGG, VMH, KEGG or MetaCyc, so a group may be only a fragment of its pathway.

- H+ [periplasm] + 3 Hydroxyphenylacetic acid [periplasm] => H+ [cytosol] + 3 Hydroxyphenylacetic acid [cytosol]. HPA permease, encoded by WP_072688222.1 or WP_072688998.1.
- H+ + NADH + O2 + 3 Hydroxyphenylacetic acid => H2O + NAD+ + 3-4-Dihydroxyphenylacetate in the cytosol. HPA monooxygenase (EC 1.14.14.9), no gene assigned.
- Phenylacetic acid [extracellular space] <=> Phenylacetic acid [periplasm]. Phenylacetic acid transport via outer membrane porin, encoded by WP_072687259.1.

Genes: WP_072688222.1, WP_072688998.1, WP_072687259.1